Organism: Sus scrofa

Receptors in cell-cell communication lists:
ITGB5: listed by ConnectomeDB2025; inferred from the human pair; PMID 12358597

Ligand: LTBP1